Organism: Flavobacterium degerlachei. Proteins placed by automatic annotation (unreviewed entries).

Member: lipid IVA 3-deoxy-D-manno-octulosonic acid transferase (EC 2.4.99.12). Genes: SAMN05444338_109121 (A0A1H3B1Z7)
  lipid IVA (E. coli) + CMP-3-deoxy-beta-D-manno-octulosonate = alpha-Kdo-(2->6)-lipid IVA (E. coli) + CMP + H(+) [RHEA:28066]

Pathway: LPS core biosynthesis (bacterial outer membrane biogenesis) in Flavobacterium degerlachei.
